EMBL GEMs Sulfurimonas gotlandica GD1: Reactions with no subsystem
Organism: Sulfurimonas gotlandica GD1
13 reactions and 5 genes.

1. Arsenate reductase (thioredoxin), EC 1.20.4.4
   Arsenate + Reduced thioredoxin → Arsenite + H2O + Oxidized thioredoxin  (cytosol)
   Genes: WP_008339041.1

2. 3 hydroxyacyl CoA dehydrogenase  acetoacetyl CoA
   Acetoacetyl-CoA + H+ + NADH ⇌ NAD+ + S 3 Hydroxybutyryl CoA  (cytosol)

3. 3 hydroxyacyl CoA dehydratase  3 hydroxybutanoyl CoA
   S 3 Hydroxybutyryl CoA ⇌ Crotonoyl-CoA + H2O  (cytosol)
   Genes: WP_008339234.1

4. IMP cyclohydrolase, EC 3.5.4.10
   5-Formamido-1-(5-phospho-D-ribosyl)imidazole-4-carboxamide → H2O + IMP  (cytosol)
   Genes: WP_008336832.1

5. 3-ketoacyl-CoA thiolase, EC 2.3.1.9
   3-Oxohexanoyl-CoA + CoA → Acetyl-CoA + Butanoyl-CoA  (cytosol)
   Genes: WP_008338246.1

6. 3-ketoacyl-CoA thiolase, EC 2.3.1.9
   3-Oxooctanoyl-CoA + CoA → Acetyl-CoA + Hexanoyl-CoA (n-C6:0CoA)  (cytosol)
   Genes: WP_008338246.1

7. 3-ketoacyl-CoA thiolase, EC 2.3.1.9
   3-Oxodecanoyl-CoA + CoA → Acetyl-CoA + Octanoyl-CoA (n-C8:0CoA)  (cytosol)
   Genes: WP_008338246.1

8. 3-ketoacyl-CoA thiolase, EC 2.3.1.9
   3-Oxododecanoyl-CoA + CoA → Acetyl-CoA + Decanoyl-CoA (n-C10:0CoA)  (cytosol)
   Genes: WP_008338246.1

9. 3-ketoacyl-CoA thiolase, EC 2.3.1.9
   3-Oxotetradecanoyl-CoA + CoA → Acetyl-CoA + Dodecanoyl-CoA (n-C12:0CoA)  (cytosol)
   Genes: WP_008338246.1

10. 3-ketoacyl-CoA thiolase, EC 2.3.1.9
   3-Oxohexadecanoyl-CoA + CoA → Acetyl-CoA + Tetradecanoyl-CoA (n-C14:0CoA)  (cytosol)
   Genes: WP_008338246.1

11. KDOCT, EC 2.7.7.38
   CTP + 3-Deoxy-D-manno-2-octulosonate → CMP-3-deoxy-D-manno-octulosonate + Diphosphate  (cytosol)
   Genes: WP_008340001.1

12. SCYSSL
   2 Reduced glutathione + S-Sulfo-L-cysteine ⇌ L-Cysteine + Oxidized glutathione + H+ + Sulfite  (cytosol)

13. Biomass reaction
   0.000215957 10-Formyltetrahydrofolate + 0.497466 L-Alanine + 0.000215957 S-Adenosyl-L-methionine + 0.286451 L-Arginine + 0.233442 L-Asparagine + 0.233442 L-Aspartate + 52.4155 ATP + 0.00504062 Calcium + 0.00504062 Chloride + 0.000557809 CoA + 9.68419e-05 Co2+ + 0.129292 CTP + 0.000686609 Cu2+ + 0.0886878 L-Cysteine + 0.0253397 DATP + 0.0261638 DCTP + 0.0261638 DGTP + 0.0253397 DTTP + 0.000215957 FAD + 0.00650293 Fe2+ + 0.00756142 Fe3+ + 0.254849 L-Glutamine + 0.254849 L-Glutamate + 0.59329 Glycine + 0.208303 GTP + 47.0666 H2O + 0.0917461 L-Histidine + 0.281354 L-Isoleucine + 0.189029 Potassium + 0.436303 L-Leucine + 0.332324 L-Lysine + 0.148832 L-Methionine + 0.00840103 Magnesium + 0.000215957 5,10-Methylenetetrahydrofolate + 0.000669178 Mn2+ + 9.68419e-05 Menaquinol 8 + 0.00177318 NAD+ + 0.000432883 NADP+ + 0.179414 L-Phenylalanine + 0.214074 L-Proline + 0.000215957 Pyridoxal 5'-phosphate + 0.000215957 Riboflavin + 0.208977 L-Serine + 0.004201 Sulfate + 0.000215957 5,6,7,8-Tetrahydrofolate + 0.000215957 Thiamine diphosphate + 0.245675 L-Threonine + 0.0550478 L-Tryptophan + 0.133541 L-Tyrosine + 0.0968419 Undecaprenyl-diphospho-N-acetylmuramoyl-(N-acetylglucosamine)-L-ala-D-glu-meso-2,6-diaminopimeloyl-D-ala-D-ala + 0.139553 UTP + 0.409798 L-Valine + 0.000330231 Zinc → 52.2462 ADP + 52.2462 H+ + 52.242 Phosphate + 0.749462 Diphosphate  (cytosol)

Genes: WP_008339041.1, WP_008339234.1, WP_008336832.1, WP_008338246.1, WP_008340001.1